One subsystem of 9685 (GEMsforTrophicLevels), a genome-scale metabolic model of Felis catus: 21 reactions and 14 genes.

reaction | equation | compartment | EC | gene rule | PMID
Medium-Chain Acyl Coenzyme A Dehydrogenase | (13Z)-docosenoyl-CoA + FAD → FADH2 + trans,cis-2,13-docosadienoyl-CoA | mitochondria | 1.3.8.7, 1.3.8.8, 1.3.8.9, 1.3.99.- | ENSFCAG00000002826 or ENSFCAG00000008660 or ENSFCAG00000024046 or ENSFCAG00000026468 | -
Enoyl Coenzyme A Hydratase | H2O + trans,cis-2,13-docosadienoyl-CoA → 3(S)-hydroxy-13-cis-docosenoyl-CoA | mitochondria | 4.2.1.17 | ENSFCAG00000007134 and ENSFCAG00000014933 and ENSFCAG00000015206 | -
3-Hydroxyacyl Coenzyme A Dehydrogenase | 3(S)-hydroxy-13-cis-docosenoyl-CoA + NAD+ → 3-oxo-13cis-docosenoyl-CoA + H+ + NADH | mitochondria | 1.1.1.35, 1.1.1.211 | ENSFCAG00000013899 and ENSFCAG00000014933 and ENSFCAG00000022260 | -
Acetyl Coenzyme A C-Acyltransferase | 3-oxo-13cis-docosenoyl-CoA + CoA → (11Z)-eicosenoyl-CoA + acetyl-CoA | mitochondria | 2.3.1.16, 1.1.1.211 | ENSFCAG00000014933 and ENSFCAG00000014934 and ENSFCAG00000043725 | -
Medium-Chain Acyl Coenzyme A Dehydrogenase | (11Z)-eicosenoyl-CoA + FAD → FADH2 + trans,cis-2,11-eicosadienoyl-CoA | mitochondria | 1.3.8.7, 1.3.8.8, 1.3.8.9, 1.3.99.- | ENSFCAG00000002826 or ENSFCAG00000008660 or ENSFCAG00000024046 or ENSFCAG00000026468 | -
Enoyl Coenzyme A Hydratase | H2O + trans,cis-2,11-eicosadienoyl-CoA → 3(S)-hydroxy-11-cis-eicosenoyl-CoA | mitochondria | 4.2.1.17 | ENSFCAG00000007134 and ENSFCAG00000014933 and ENSFCAG00000015206 | -
3-Hydroxyacyl Coenzyme A Dehydrogenase | 3(S)-hydroxy-11-cis-eicosenoyl-CoA + NAD+ → 3-oxo-11-cis-eicosenoyl-CoA + H+ + NADH | mitochondria | 1.1.1.35, 1.1.1.211 | ENSFCAG00000013899 and ENSFCAG00000014933 and ENSFCAG00000022260 | -
Acetyl Coenzyme A C-Acyltransferase | 3-oxo-11-cis-eicosenoyl-CoA + CoA → acetyl-CoA + oleoyl-CoA | mitochondria | 2.3.1.16, 1.1.1.211 | ENSFCAG00000014933 and ENSFCAG00000014934 and ENSFCAG00000043725 | -
HMR_3226 | FAD + oleoyl-CoA → FADH2 + trans,cis-octadeca-2,9-dienoyl-CoA | mitochondria | 1.3.8.7, 1.3.8.8, 1.3.8.9, 1.3.99.- | ENSFCAG00000002826 or ENSFCAG00000008660 or ENSFCAG00000024046 or ENSFCAG00000026468 | -
HMR_3227 | H2O + trans,cis-octadeca-2,9-dienoyl-CoA → (S)-3-hydroxyoleyleoyl-CoA | mitochondria | 4.2.1.17 | ENSFCAG00000007134 and ENSFCAG00000014933 and ENSFCAG00000015206 | -
HMR_3228 | (S)-3-hydroxyoleyleoyl-CoA + NAD+ → 3-oxooleoyl-CoA + H+ + NADH | mitochondria | 1.1.1.35, 1.1.1.211 | ENSFCAG00000013899 and ENSFCAG00000014933 and ENSFCAG00000022260 | -
Acetyl Coenzyme A C-Acyltransferase | 3-oxooleoyl-CoA + CoA → 7-hexadecenoyl-CoA + acetyl-CoA | mitochondria | 2.3.1.16, 1.1.1.211 | ENSFCAG00000014933 and ENSFCAG00000014934 and ENSFCAG00000043725 | -
Medium-Chain Acyl Coenzyme A Dehydrogenase | 7-hexadecenoyl-CoA + FAD → FADH2 + trans,cis-hexadeca-2,7-dienoyl-CoA | mitochondria | 1.3.8.7, 1.3.8.8, 1.3.8.9, 1.3.99.- | ENSFCAG00000002826 or ENSFCAG00000008660 or ENSFCAG00000024046 or ENSFCAG00000026468 | 1047780, 8973539, 11135616
Enoyl Coenzyme A Hydratase | H2O + trans,cis-hexadeca-2,7-dienoyl-CoA → (S)-3-hydroxy-7-hexadecenoyl-CoA | mitochondria | 4.2.1.17 | ENSFCAG00000007134 and ENSFCAG00000014933 and ENSFCAG00000015206 | 9920399, 10407780, 9568246, 7923814
3-Hydroxyacyl Coenzyme A Dehydrogenase | (S)-3-hydroxy-7-hexadecenoyl-CoA + NAD+ → 3-oxo-7-hexadecenoyl-CoA + H+ + NADH | mitochondria | 1.1.1.35, 1.1.1.211 | ENSFCAG00000013899 and ENSFCAG00000014933 and ENSFCAG00000022260 | 7923814, 8319713, 11427448, 9920399
Acetyl Coenzyme A C-Acyltransferase | 3-oxo-7-hexadecenoyl-CoA + CoA → 5-tetradecenoyl-CoA + acetyl-CoA | mitochondria | 2.3.1.16, 1.1.1.211 | ENSFCAG00000014933 and ENSFCAG00000014934 and ENSFCAG00000043725 | 7923814, 9920399, 9568246
Medium-Chain Acyl Coenzyme A Dehydrogenase | 5-tetradecenoyl-CoA + FAD → FADH2 + trans,cis-myristo-2,5-dienoyl-CoA | mitochondria | 1.3.8.7, 1.3.8.8, 1.3.8.9, 1.3.99.- | ENSFCAG00000002826 or ENSFCAG00000008660 or ENSFCAG00000024046 or ENSFCAG00000026468 | 1047780, 8973539, 11135616
Enoyl Coenzyme A Hydratase | H2O + trans,cis-myristo-2,5-dienoyl-CoA → cis-(3S)-hydroxytetradec-5-enoyl-CoA | mitochondria | 4.2.1.17 | ENSFCAG00000007134 and ENSFCAG00000014933 and ENSFCAG00000015206 | 9568246, 7923814, 9920399, 10407780
3-Hydroxyacyl Coenzyme A Dehydrogenase | cis-(3S)-hydroxytetradec-5-enoyl-CoA + NAD+ → 3-oxomyrist-5-enoyl-CoA + H+ + NADH | mitochondria | 1.1.1.35, 1.1.1.211 | ENSFCAG00000013899 and ENSFCAG00000014933 and ENSFCAG00000022260 | 8319713, 11427448, 9920399, 7923814
Acetyl Coenzyme A C-Acyltransferase | 3-oxomyrist-5-enoyl-CoA + CoA → (3Z)-dodecenoyl-CoA + acetyl-CoA | mitochondria | 2.3.1.16, 1.1.1.211 | ENSFCAG00000014933 and ENSFCAG00000014934 and ENSFCAG00000043725 | 9920399, 9568246, 7923814
HMR_3239 | (2E)-dodecenoyl-CoA ⇌ (3Z)-dodecenoyl-CoA | mitochondria | 5.3.3.8, 5.3.3.- | ENSFCAG00000003182 or ENSFCAG00000007685 or ENSFCAG00000012171 | 8486162

Subsystem: Beta oxidation of unsaturated fatty acids (n-9) (mitochondrial)